Organism: Rattus norvegicus (translated from human by orthology)

Regulation collected from pathway and interaction resources:
Map3k1 acts on [this gene product] [PhosphoPoint, SPIKE; PMID 14743216, 17145710]
A0A0G2JSI8 regulates transcription of [this gene product] [HTRIdb; PMID 20610535]
Binding partners, no direction known: Mcrs1 [HPRD, Lit-BM-17; PMID 9654073]; Nip7 [HINT, IntAct; PMID 33961781, 35271311, 37410842, 30021884]; Pik3ca [Cui2007, Wang]; Ptk2b [Cui2007, Wang]; Src [Cui2007, Wang]

Target: Nop2
Identifier: D4ACW1